# Biosynthesis of unsaturated fatty acids - Pseudomonas lijiangensis
KEGG pathway plij01040
Organism: Pseudomonas lijiangensis (Prokaryotes > Bacteria > other Gammaproteobacteria > Pseudomonas)
Projected from a reference pathway through KEGG orthologs, so not all of it need apply to this organism.
Class: Metabolism > Lipid metabolism

Reactions
  Palmitoyl-CoA => Hexadecanoic acid. Palmitoyl-CoA + H2O <=> CoA + Hexadecanoic acid (R01274, EC 3.1.2.2, 3.1.2.20, 3.1.2.-). Catalysed by acyl-CoA thioesterase I: KQP88_14300; acyl-CoA thioesterase II: tesB (KQP88_20945); acyl-CoA thioesterase: KQP88_24570.
  Stearoyl-CoA => Oleoyl-CoA. Stearoyl-CoA + 2 Ferrocytochrome b5 + Oxygen + 2 H+ <=> Oleoyl-CoA + 2 Ferricytochrome b5 + 2 H2O (R02222, EC 1.14.19.1). Catalysed by stearoyl-CoA desaturase (Delta-9 desaturase): KQP88_01460.
  Palmitoyl-CoA => Palmitoleoyl-CoA. Palmitoyl-CoA + 2 Ferrocytochrome b5 + Oxygen + 2 H+ <=> Palmitoleoyl-CoA + 2 Ferricytochrome b5 + 2 H2O (R12173, EC 1.14.19.1). Catalysed by stearoyl-CoA desaturase (Delta-9 desaturase): KQP88_01460.
